Multi-process regulation > phosphatidylinositol and inositol phosphate system > biosynthesis > inositol phosphate kinase activities > inositol trisphosphate kinase (ITPK4)
Digitaria exilis, MapMan bin assignment (PLAZA 5.0)

Identifier: 27.5.1.5.4
Parent bin: Multi-process regulation > phosphatidylinositol and inositol phosphate system > biosynthesis > inositol phosphate kinase activities

Genes assigned to this bin (2):
- Dexi2A01G0023500
- Dexi2B01G0022130
